alpha-Linolenic acid metabolism - Micrococcus terreus
KEGG pathway mteu00592
Organism: Micrococcus terreus (Prokaryotes > Bacteria > Actinomycetota > Micrococcus)
Genes are placed on KEGG's reference pathway by orthology. The organism may not use every step.
Class: Metabolism > Lipid metabolism

[Reactions]
* OPC8-CoA => trans-2-Enoyl-OPC8-CoA. OPC8-CoA + FAD <=> trans-2-Enoyl-OPC8-CoA + FADH2 (R07888, EC 1.3.3.6). Catalysed by acyl-CoA oxidase: R3I42_03865.
* OPC6-CoA => trans-2-Enoyl-OPC6-CoA. OPC6-CoA + FAD <=> trans-2-Enoyl-OPC6-CoA + FADH2 (R07892, EC 1.3.3.6). Catalysed by acyl-CoA oxidase: R3I42_03865.
* OPC4-CoA => trans-2-Enoyl-OPC4-CoA. OPC4-CoA + FAD <=> trans-2-Enoyl-OPC4-CoA + FADH2 (R07896, EC 1.3.3.6). Catalysed by acyl-CoA oxidase: R3I42_03865.
